EMBL GEMs Streptacidiphilus rugosus AM 16: Valine, leucine, and isoleucine metabolism
Organism: Streptacidiphilus rugosus AM 16
20 reactions and 22 genes.
The model file names no subsystems; reactions are grouped by the subsystem or pathway that their identifiers have in BiGG, VMH, KEGG or MetaCyc, so a group may be only a fragment of its pathway.

- H2O + (S)-3-Hydroxyisobutyryl-CoA -> CoA + H+ + 3-Hydroxy-2-methylpropanoate in the cytosol. 3-hydroxyisobutyryl-CoA hydrolase (EC 3.1.2.4), encoded by WP_037603015.1.
- NAD+ + 3-Hydroxy-2-methylpropanoate -> H+ + NADH + (S)-Methylmalonate semialdehyde in the cytosol. 3-hydroxyisobutyrate dehydrogenase (EC 1.1.1.35), no gene assigned.
- H+ + 2 Pyruvate -> (S)-2-Acetolactate + CO2 in the cytosol. Acetolactate synthase (EC 2.2.1.6), encoded by WP_037607658.1 and WP_037607659.1.
- (R)-2,3-Dihydroxy-3-methylbutanoate + NADP+ <-> (S)-2-Acetolactate + H+ + NADPH in the cytosol. Ketol-acid reductoisomerase (2,3-dihydroxy-3-methylbutanoate) (EC 1.1.1.86), encoded by WP_037607657.1.
- O2 + 2 Isobutyryl-CoA -> 2 H2O + 2 2-Methylprop-2-enoyl-CoA in the cytosol. Acyl CoA dehydrogenase  isobutyryl CoA (EC 1.3.99.2), encoded by WP_037604408.1 or WP_037605800.1 or WP_037609602.1.
- (R)-2,3-Dihydroxy-3-methylbutanoate -> 3-Methyl-2-oxobutanoate + H2O in the cytosol. Dihydroxy-acid dehydratase (2,3-dihydroxy-3-methylbutanoate) (EC 4.2.1.9), encoded by WP_037602229.1 or WP_037604945.1.
- 3-Methyl-2-oxobutanoate + Acetyl-CoA + H2O -> 3-Carboxy-3-hydroxy-4-methylpentanoate + CoA + H+ in the cytosol. 2-isopropylmalate synthase (EC 2.3.3.13), encoded by WP_037605121.1 or WP_037607651.1 or WP_037608875.1.
- 2-Isopropylmaleate + H2O <-> 3-Carboxy-3-hydroxy-4-methylpentanoate in the cytosol. 2-isopropylmalate hydratase (EC 4.2.1.33), encoded by (WP_037603347.1 and WP_037603348.1) or (WP_037607633.1 and WP_037607634.1).
- H2O + NAD+ + L-Valine <-> 3-Methyl-2-oxobutanoate + H+ + NADH + Ammonium in the cytosol. Valine dehydrogenase (EC 1.4.1.23, 1.4.1.9), encoded by WP_037601072.1.
- 2-Oxoglutarate + L-Valine <-> 3-Methyl-2-oxobutanoate + L-Glutamate in the cytosol. Valine transaminase (EC 2.6.1.6), encoded by WP_037606510.1 or WP_037607653.1.
- 2-Oxoglutarate + L-Isoleucine <-> (S)-3-Methyl-2-oxopentanoate + L-Glutamate in the cytosol. Isoleucine transaminase (EC 2.6.1.42), encoded by WP_037606510.1 or WP_037607653.1.
- 2-Oxoglutarate + L-Leucine <-> 4-Methyl-2-oxopentanoate + L-Glutamate in the cytosol. Leucine transaminase (EC 2.6.1.67), encoded by WP_037606510.1 or WP_037607653.1.
- H2O + L-Leucine + NAD+ <-> 4-Methyl-2-oxopentanoate + H+ + NADH + Ammonium in the cytosol. L leucine dehydrogenase (EC 1.4.1.9), encoded by WP_037601072.1.
- 3-Carboxy-2-hydroxy-4-methylpentanoate + NAD+ -> 3-Carboxy-4-methyl-2-oxopentanoate + H+ + NADH in the cytosol. 3-isopropylmalate dehydrogenase (EC 1.1.1.85), encoded by WP_037607654.1.
- 3-Carboxy-4-methyl-2-oxopentanoate + H+ -> 4-Methyl-2-oxopentanoate + CO2 in the cytosol. 2-Oxo-4-methyl-3-carboxypentanoate decarboxylation (EC 1.1.1.85), spontaneous (no gene).
- 3-Carboxy-2-hydroxy-4-methylpentanoate <-> 2-Isopropylmaleate + H2O in the cytosol. 3-isopropylmalate dehydratase (EC 4.2.1.33), encoded by (WP_037603347.1 and WP_037603348.1) or (WP_037607633.1 and WP_037607634.1).
- L-Threonine -> 2-Oxobutanoate + Ammonium in the cytosol. L-threonine deaminase (EC 4.3.1.19), encoded by WP_037608082.1 or WP_037608296.1.
- 2-Oxobutanoate + H+ + Pyruvate -> (S)-2-Aceto-2-hydroxybutanoate + CO2 in the cytosol. 2-aceto-2-hydroxybutanoate synthase (EC 2.2.1.6), no gene assigned.
- (S)-2-Aceto-2-hydroxybutanoate + H+ + NADPH <-> (R)-2,3-Dihydroxy-3-methylpentanoate + NADP+ in the cytosol. Ketol-acid reductoisomerase (2-Acetolactate) (EC 1.1.1.86), encoded by WP_037607657.1.
- (R)-2,3-Dihydroxy-3-methylpentanoate -> (S)-3-Methyl-2-oxopentanoate + H2O in the cytosol. Dihydroxy-acid dehydratase (2,3-dihydroxy-3-methylpentanoate) (EC 4.2.1.9), encoded by WP_037602229.1 or WP_037604945.1.

Genes: WP_037603015.1, WP_037607658.1, WP_037607659.1, WP_037604408.1, WP_037605800.1, WP_037609602.1, WP_037602229.1, WP_037604945.1, WP_037606510.1, WP_037607653.1, WP_037607654.1, WP_037603347.1, WP_037603348.1, WP_037607633.1, WP_037607634.1, WP_037605121.1, WP_037607651.1, WP_037608875.1, WP_037607657.1, WP_037601072.1, WP_037608082.1, WP_037608296.1